Phospholipid metabolism in Vagococcus silagei

Class: Lipid metabolism. Proteins placed by automatic annotation (unreviewed entries).

Member: acyl phosphate:glycerol-3-phosphate acyltransferase (EC 2.3.1.275). Genes: plsY (ESZ54_04655, A0A4S3B6U7)
  an acyl phosphate + sn-glycerol 3-phosphate = a 1-acyl-sn-glycero-3-phosphate + phosphate [RHEA:34075]
Member: phosphate acyltransferase (EC 2.3.1.274). Genes: plsX (ESZ54_08595, A0A4S3B666)
  a fatty acyl-[ACP] + phosphate = an acyl phosphate + holo-[ACP] [RHEA:42292]
